Alpha-ribazole biosynthesis in Rugosibacter aromaticivorans

Class: Nucleoside biosynthesis. Proteins placed by automatic annotation (unreviewed entries).

Sub-pathway: alpha-ribazole from 5,6-dimethylbenzimidazole
Step 1 of 2: nicotinate-nucleotide--dimethylbenzimidazole phosphoribosyltransferase (EC 2.4.2.21). Genes: cobT (PG1C_08210, A0A0C5JCL9)
  5,6-dimethylbenzimidazole + nicotinate beta-D-ribonucleotide = alpha-ribazole 5'-phosphate + nicotinate + H(+) [RHEA:11196]
